Acetoin degradation in Jiangella mangrovi

Class: Ketone degradation. Proteins placed by automatic annotation (unreviewed entries).

Other members. Genes: HD601_002571 (A0A7W9GQP2)
